Pathway: Vitamin B6 metabolism - Streptomyces clavuligerus
KEGG pathway sclf00750
Organism: Streptomyces clavuligerus (Prokaryotes > Bacteria > Actinomycetota > Streptomyces)
Projected from a reference pathway through KEGG orthologs, so not all of it need apply to this organism.
Class: Metabolism > Metabolism of cofactors and vitamins

## Reactions
  2-Oxo-3-hydroxy-4-phosphobutanoate <=> O-Phospho-4-hydroxy-L-threonine. O-Phospho-4-hydroxy-L-threonine + 2-Oxoglutarate <=> 2-Oxo-3-hydroxy-4-phosphobutanoate + L-Glutamate (R05085, EC 2.6.1.52). Catalysed by phosphoserine aminotransferase: BB341_11870.
  Pyridoxine phosphate => Pyridoxal phosphate. Pyridoxine phosphate + Oxygen <=> Hydrogen peroxide + Pyridoxal phosphate (R00278, EC 1.4.3.5). Catalysed by pyridoxamine 5'-phosphate oxidase: BB341_11405, BB341_11615.
  D-Ribose 5-phosphate + D-Glyceraldehyde 3-phosphate + L-Glutamine => Pyridoxal phosphate. D-Ribose 5-phosphate + D-Glyceraldehyde 3-phosphate + L-Glutamine <=> Pyridoxal phosphate + L-Glutamate + 3 H2O + Orthophosphate (R10089, EC 4.3.3.6). Catalysed by pyridoxal 5'-phosphate synthase pdxS subunit: BB341_24190; pyridoxal 5'-phosphate synthase pdxT subunit: BB341_24195.
  O-Phospho-4-hydroxy-L-threonine => 4-Hydroxy-L-threonine. O-Phospho-4-hydroxy-L-threonine + H2O <=> 4-Hydroxy-L-threonine + Orthophosphate (R05086, EC 4.2.3.1). Catalysed by threonine synthase: BB341_06510, BB341_07565, BB341_12355.
  Pyridoxine <=> Pyridoxal. Pyridoxine + Oxygen <=> Pyridoxal + Hydrogen peroxide (R01711, EC 1.4.3.5). Catalysed by pyridoxamine 5'-phosphate oxidase: BB341_11405, BB341_11615.
  Pyridoxamine phosphate => Pyridoxal phosphate. Pyridoxamine phosphate + H2O + Oxygen <=> Pyridoxal phosphate + Ammonia + Hydrogen peroxide (R00277, EC 1.4.3.5). Catalysed by pyridoxamine 5'-phosphate oxidase: BB341_11405, BB341_11615.
  Pyridoxamine <=> Pyridoxal. Pyridoxamine + H2O + Oxygen <=> Pyridoxal + Ammonia + Hydrogen peroxide (R01710, EC 1.4.3.5). Catalysed by pyridoxamine 5'-phosphate oxidase: BB341_11405, BB341_11615.

## Modules complete in this genome
  Pyridoxal phosphate biosynthesis, R5P + glyceraldehyde-3P + glutamine => pyridoxal-P (M00916)
